Organism: Musa acuminata
Source: BananaCyc enzyme list, placed on PMN pathways by enzyme name (computationally predicted pathway/genome database)

Reactions in order:
1. H+ + H2O + 2'-deoxycytidine => 2'-deoxyuridine + ammonium (EC 3.5.4.5)
   enzyme: deoxycytidine deaminase, encoded by MA03_G33570, MA07_G25460, MA08_G18220
2. 2'-deoxyuridine + ATP => H+ + dUMP + ADP (EC 2.7.1.145, 2.7.1.21)
   no enzyme is linked to this step in the database
3. a 5,10-methylenetetrahydrofolate + dUMP => dTMP + a 7,8-dihydrofolate (EC 2.1.1.45)
   enzyme: thymidylate synthase, encoded by MA02_G16110
4. thymidine + ATP => H+ + dTMP + ADP (EC 2.7.1.145, 2.7.1.21)
   enzyme: thymidine kinase, encoded by MA03_G31060, MA07_G27330, MA08_G31660
5. 2'-deoxycytidine + a nucleoside triphosphate => dCMP + a nucleoside diphosphate + H+ (EC 2.7.1.74)
   enzyme: 2'-deoxycytidine kinase, encoded by MA02_G02760, MA03_G23180
   follows step 1

Genes (9): MA03_G33570, MA07_G25460, MA08_G18220, MA02_G16110, MA03_G31060, MA07_G27330, MA08_G31660, MA02_G02760, MA03_G23180

Pathway name: pyrimidine deoxyribonucleosides salvage

Identifier: PWY-7199
Pathway class: Pyrimidine Nucleotide Salvage
Part of: superpathway of pyrimidine deoxyribonucleoside salvage
Linked pathways: dTMP -> pyrimidine deoxyribonucleotide phosphorylation; dCMP -> pyrimidine deoxyribonucleotide phosphorylation
Evidence in the reference record: computational

Summary (from the reference record of this pathway):
General Background Deoxyribonucleotides are synthesised de novo at the diphosphate level through reduction of the 2’-hydroxyl group of the corresponding ribonucleotides (see pyrimidine deoxyribonucleotides de novo biosynthesis I). This reduction is mediated by the key enzyme ribonucleoside-diphosphate reductase. The de novo synthesis of ribonucleotides is very expensive, and organisms have adapted to salvage potential precursors from their environment. Since nucleotides can not be imported into the cell due to the negative charge of the phosphate groups, salvage is limited to free bases and nucleosides. Salvage is very important for many types of organisms and cells. It has been shown that in quiescent or terminally differentiated mammalian cells, resting in the G0 phase, ribonucleotide reductase is not produced due to a block during transcription and the cells rely on salvage for deoxyribonucleotides for DNA repair [PMID 3044582, 1696835]. Similarly, the salvage pathway is the sole provider of deoxyribonucleotides to be used in DNA repair or mitochondrial DNA replication in G1 cells. Studies with the plant Arabidopsis thaliana showed that uracil salvage is necessary for early development [PMID 19563437] and that uridine salvage plays a crucial role in photoassimilate allocation and partioning [PMID 21828290]. The deoxyribonucleosides enter through the cell membrane by facilitated diffusion via a low affinity, high capacity, non-concentrative nucleoside carrier protein with a wide specificity, possessed by almost all animal cells [PMID 3048401]. The next step in the salvage pathway is the phosphorylation of the nucleosides to monophosphates. Once phosphorylation occurs, the nucleotides are trapped intracellularly due to their negative charge. About This Pathway Deoxyribonucleoside kinases salvage deoxyribonucleosides by phosphorylating them at the 5' position. The key enzymes in the salvage of pyrimidine deoxyribonucleosides are thymidine kinase (EC 2.7.1.21) (which also phosphorylates deoxyuridine) and deoxycytidine kinase (EC 2.7.1.74). This salvage pathway is well characterized in bacteria [PMID 402352], mammals [PMID 7494863], and plants [PMID 22897443]. Mammalian cells contain both of these kinases. In humans deoxycytidine kinase is encoded by the DCK gene, while two isozymes, encoded by TK1 and TK2, catalyze thymidine kinase activity [PMID 6281270, 8380161]. Arabidopsis thaliana posseses two thymidine kinase genes (TK1a and TK1b), and a broad substrate range deoxynucleoside kinase encoded by a single DNK gene that can phosphorylate both 2'-deoxyuridine and 2'-deoxycytidine [PMID 22897443]. Most eubacteria also employ this salvage pathway. However, some organisms, including Escherichia coli and Salmonella enterica enterica serovar Typhi, lack the enzyme that phosphorylates deoxycytidine. The yeast Saccharomyces cerevisiae does not have any deoxyribonucleoside kinases, and thus does not possess this pathway. In addition to these two kinases, the pathway also shows how 2'-deoxycytidine can be salvaged for the synthesis of deoxythymidine nucleotides. This is enabled by deamination to 2'-deoxyuridine, followed by phosphorylation by thymidine kinase to form dUMP. The latter can be converted directly to dTMP by the action of thymidylate synthase (EC 2.1.1.45).
